Protein modification > methylation > lysine N-methyltransferase activities > SETD-type lysine N-methyltransferase
Zea mays, MapMan bin assignment (MapMan store resource 537)

Identifier: 18.10.1.1
Parent bin: Protein modification > methylation > lysine N-methyltransferase activities

Genes assigned to this bin (5):
- LOC100193512 (SET domain-containing protein)
- LOC100272935 (SET domain-containing protein)
- LOC100279317 (uncharacterized LOC100279317)
- LOC100285063 (uncharacterized LOC100285063)
- LOC100285423 (uncharacterized LOC100285423)
